SRP-dependent cotranslational protein targeting to membrane

Organism: Gallus gallus
Source: Reactome R-GGA-1799339; GO: SRP-dependent cotranslational protein targeting to membrane (GO:0006614)

Inferred computationally, by protein orthology, from the curated human pathway; names of forms and residue numbers follow that pathway's proteins.

Parent pathway: Translation

Steps:

1. Nascent polypeptide:mRNA:ribosome complex binds signal recognition particle (SRP)
Inputs: Signal Recognition Particle + ribosome:mRNA:polypeptide+signal
Outputs: SRP:polypeptide+signal:ribosome
Location: cytosol
Where:
  Signal Recognition Particle = complex of SRP19, SRP68 (RCJMB04_21b8), SRP72, SRP14, SRP54, SRP9 (RCJMB04_33f17), Ghost homologue of 7SL RNA
  ribosome:mRNA:polypeptide+signal = complex of Ghost homologue of mRNA, 80S ribosome, nascent polypeptide with signal sequence
  80S ribosome = complex of 60S ribosomal complex, 40S ribosomal complex
  60S ribosomal complex = complex of RPL12, Ghost homologue of RPL10,RPL10L, RPL9, RPL35A, RPL29, RPL13, RPL22,RPL22L1, RPL18A, RPL8, Ghost homologue of RPL37A, RPL27, Ghost homologue of 5S rRNA, RPL27A(2-148), RPLP2, RPL30, RPL24, Ghost homologue of 5.8S rRNA, RPL15, RPL10A, Homologues of RPL7, RPL39, Ghost homologue of RPL13A, RPL32, Ghost homologue of RPL23A, RPL35, RPLP0, RPL36, RPL38, RPL36A,RPL36AL, Ghost homologue of RPL18, RPL21, Ghost homologue of 28S rRNA, RPL4, Ghost homologue of RPL28, RPL11, RPL19, Ghost homologue of RPL41, Ghost homologue of RPLP1, RPL6, RPL26L1, RPL5, RPL3,RPL3L, RPS27A(77-128), RPL31, RPL34, Homologues of RPL17, RPL23, RPL37, RPL7A, RPL14
  RPL22,RPL22L1 = any of RPL22, RPL22L1
  Homologues of RPL7 = any of RPL7
  RPL36A,RPL36AL = any of RPL36A, RPL36AL
  RPL3,RPL3L = any of RPL3, RPL3L
  Homologues of RPL17 = any of RPL17 (LOC107049046), LOC107055485
  40S ribosomal complex = complex of RPS12, RPS15, RPS28, RPS2(1-293), Ghost homologue of RPS25, Ghost homologue of RPS3A, RPS16, Ghost homologue of RPS18, RPS3, RPS20, Ghost homologue of RPS19, RPS29, Ghost homologue of RPS5, Ghost homologue of RPS9, Ghost homologue of 18S rRNA, RPS23, RPS7, RPS4Y1, RPS26, Ghost homologue of RPS11, RPS13, RPS8, RPSA, RPS17, RPS6, RPS14 (RCJMB04_32i2), RPS15A, RPS27,RPS27L, RPS24, Ghost homologue of FAU, Ghost homologue of RPS21, UBA52(77-156), RPS10
  RPS27,RPS27L = any of RPS27, RPS27L
  SRP:polypeptide+signal:ribosome = complex of Signal Recognition Particle, ribosome:mRNA:polypeptide+signal
PMID: 18455985, 16469117, 12853463

Participating genes (72): LOC107049046, LOC107055485, RCJMB04_21b8, RCJMB04_32i2, RCJMB04_33f17, RPL10A, RPL11, RPL12, RPL13, RPL14, RPL15, RPL18A, RPL19, RPL21, RPL22, RPL22L1, RPL23, RPL24, RPL26L1, RPL27, RPL27A, RPL29, RPL3, RPL30, RPL31, RPL32, RPL34, RPL35, RPL35A, RPL36, RPL36A, RPL37, RPL38, RPL39, RPL3L, RPL4, RPL5, RPL6, RPL7, RPL7A, RPL8, RPL9, RPLP0, RPLP2, RPS10, RPS12, RPS13, RPS15, RPS15A, RPS16, RPS17, RPS2, RPS20, RPS23, RPS24, RPS26, RPS27, RPS27A, RPS27L, RPS28, RPS29, RPS3, RPS4Y1, RPS6, RPS7, RPS8, RPSA, SRP14, SRP19, SRP54, SRP72, UBA52